Organism: Cardamine hirsuta
Source: MapMan bin assignment (PLAZA 5.0)

Genes assigned to this bin (4):
CARHR220620, CARHR041090, CARHR099160, CARHR267990

MapMan bin: Nutrient uptake > metal homeostasis > iron > regulation > signal transduction factor (PRI1)
Identifier: 25.4.2.1.2
Parent bin: Nutrient uptake > metal homeostasis > iron > regulation
